# Citrobacter portucalensis CRNMS3

Carbohydrate-active enzymes of this genome, by CAZy family (locus or protein name [GenBank protein]).
Taxonomy ID: 1639133
Lineage: cellular organisms; Bacteria; Pseudomonadati; Pseudomonadota; Gammaproteobacteria; Enterobacterales; Enterobacteriaceae; Citrobacter; Citrobacter freundii complex
Glycoside Hydrolases (GH) in 45 proteins; GlycosylTransferases (GT) in 40 proteins; Carbohydrate Esterases (CE) in 4 proteins; Carbohydrate-Binding Modules (CBM) in 8 proteins

GH1 (4): ACJSHG_04295 (BglA) [XLN28872.1]; ACJSHG_06390 [XLN29259.1]; ACJSHG_00185 [XLN28108.1]; ACJSHG_05180 [XLN30241.1]
GH2 (2): ACJSHG_03190 (EbgA) [XLN28663.1]; ACJSHG_17725 [XLN27151.1]
GH3 (2): ACJSHG_13835 (NagZ) [XLN26426.1]; ACJSHG_07925 (BglX) [XLN29547.1]
GH4 (2): ACJSHG_20770 (MelA) [XLN27707.1]; ACJSHG_13270 [XLN26329.1]
GH13 (3): ACJSHG_00785 (MalS) [XLN28218.1]; ACJSHG_20040 (TreC) [XLN27574.1]; ACJSHG_08930 (AmyA) [XLN29738.1]
GH18 (1): ACJSHG_13475 [XLN26364.1]
GH23 (4): ACJSHG_05960 (MltF) [XLN29178.1]; ACJSHG_19395 (SltY) [XLN27457.1]; ACJSHG_09840 (EmtA) [XLN29907.1]; ACJSHG_04035 (MltC) [XLN28823.1]
GH23+CBM50+CBM50 (1): ACJSHG_18290 (MltD) [XLN27250.1]
GH24 (3): ACJSHG_03420 [XLN28709.1]; ACJSHG_01030 (fragment) [XLN28264.1]; ACJSHG_10435 [XLN30012.1]
GH31 (2): ACJSHG_00350 (YicI) [XLN28137.1]; ACJSHG_22125 [XLN27944.1]
GH32 (2): ACJSHG_18035 [XLN27207.1]; ACJSHG_09980 [XLN29931.1]
GH37 (2): ACJSHG_01045 [XLN28266.1]; ACJSHG_09885 [XLN29914.1]
GH43 (1): ACJSHG_18800 [XLN27342.1]
GH63 (1): ACJSHG_03170 (YgjK) [XLN28659.1]
GH73 (1): ACJSHG_14160 (FlgJ) [XLN26487.1]
GH77 (1): ACJSHG_01735 (MalQ) [XLN28398.1]
GH102 (1): ACJSHG_04640 (MltA) [XLN28934.1]
GH103 (1): ACJSHG_05255 (MltB) [XLN29054.1]
GH105 (1): ACJSHG_09335 [XLN29814.1]
GH127 (1): ACJSHG_00715 [XLN28205.1]
GH186 (2): ACJSHG_11235 [XLN30159.1]; ACJSHG_14320 (MdoG) [XLN30324.1]
GHnc (3): ACJSHG_00090 [XLN30385.1]; ACJSHG_24435 [XLN30478.1]; ACJSHG_00790 [XLN28219.1]
GT2 (10): ACJSHG_08400 [XLN29641.1]; ACJSHG_05545 [XLN29107.1]; ACJSHG_04390 (PgaC) [XLN28889.1]; ACJSHG_08415 [XLN29644.1]; ACJSHG_08280 (WcaA) [XLN29617.1]; ACJSHG_08300 (WcaE) [XLN29621.1]; ACJSHG_07365 (ArnC) [XLN29439.1]; ACJSHG_00560 [XLN28178.1]; ACJSHG_14315 (MdoH) [XLN26515.1]; ACJSHG_01410 [XLN28336.1]
GT4 (6): ACJSHG_05555 [XLN29109.1]; ACJSHG_00505 [XLN28167.1]; ACJSHG_08325 (WcaI) [XLN29626.1]; ACJSHG_05550 [XLN29108.1]; ACJSHG_08355 (WcaL) [XLN29632.1]; ACJSHG_08405 [XLN29642.1]
GT5 (1): ACJSHG_01690 (GlgA) [XLN28389.1]
GT9 (5): ACJSHG_00535 (RfaF) [XLN28173.1]; ACJSHG_00525 [XLN28171.1]; ACJSHG_00530 (RfaC) [XLN28172.1]; ACJSHG_00500 (RfaQ) [XLN28166.1]; ACJSHG_00520 [XLN28170.1]
GT19 (1): ACJSHG_18435 (LpxB) [XLN27273.1]
GT20 (1): ACJSHG_09245 (OtsA) [XLN29796.1]
GT26 (1): ACJSHG_22515 (WecG) [XLN28004.1]
GT28 (1): ACJSHG_18900 (MurG) [XLN27362.1]
GT30 (1): ACJSHG_00495 (WaaA) [XLN28165.1]
GT35 (3): ACJSHG_01730 (MalP) [XLN28397.1]; ACJSHG_15190 (GlgP) [XLN26679.1]; ACJSHG_01695 (GlgP) [XLN28390.1]
GT51 (4): ACJSHG_18615 (MrcB) [XLN27308.1]; ACJSHG_02620 (MtgA) [XLN28557.1]; ACJSHG_01835 (MrcA) [XLN28417.1]; ACJSHG_06170 (PbpC) [XLN29217.1]
GT56 (1): ACJSHG_22525 [XLN28006.1]
GT83 (1): ACJSHG_07350 (ArnT) [XLN29436.1]
GT119 (2): ACJSHG_18905 (FtsW) [XLN27363.1]; ACJSHG_16190 (MrdB) [XLN26861.1]
GT120 (1): ACJSHG_22520 (WzyE) [XLN28005.1]
GTnc (1): ACJSHG_08290 (WcaC) [XLN29619.1]
CE4+GH153 (1): ACJSHG_04385 (PgaB) [XLN28888.1]
CE8 (1): ACJSHG_15540 [XLN26749.1]
CE9 (1): ACJSHG_16030 (NagA) [XLN26836.1]
CE11 (1): ACJSHG_18870 (LpxC) [XLN27356.1]
CBM34+GH13 (1): ACJSHG_17435 (MalZ) [XLN27099.1]
CBM48+GH13 (2): ACJSHG_01675 (GlgB) [XLN28386.1]; ACJSHG_01680 (GlgX) [XLN28387.1]
CBM50 (4): ACJSHG_09430 (MepM) [XLN29832.1]; ACJSHG_04365 (ActS) [XLN28885.1]; ACJSHG_05445 (LysM) [XLN29087.1]; ACJSHG_04905 (NlpD) [XLN28987.1]